Glutathione metabolism in Limimaricola pyoseonensis

Class: Sulfur metabolism. Proteins placed by automatic annotation (unreviewed entries).

Member: gamma-glutamyltransferase (EC 2.3.2.2); glutathione gamma-glutamate hydrolase (EC 3.4.19.13). Genes: SAMN04488567_3564 (A0A1G7IYN1)
  an N-terminal (5-L-glutamyl)-[peptide] + an alpha-amino acid = 5-L-glutamyl amino acid + an N-terminal L-alpha-aminoacyl-[peptide] [RHEA:23904]
  glutathione + H2O = L-cysteinylglycine + L-glutamate [RHEA:28807]
  an S-substituted glutathione + H2O = an S-substituted L-cysteinylglycine + L-glutamate [RHEA:59468]
